Organism: Burkholderia thailandensis E264. Proteins placed by automatic annotation (unreviewed entries).

Sub-pathway: isopentenyl diphosphate from 1-deoxy-D-xylulose 5-phosphate
Step 5 of 6: (E)-4-hydroxy-3-methylbut-2-enyl-diphosphate synthase (flavodoxin) (EC 1.17.7.3). Genes: ispG (BTH_I2234, Q2SWE4)
  (2E)-4-hydroxy-3-methylbut-2-enyl diphosphate + oxidized [flavodoxin] + H2O + 2 H(+) = 2-C-methyl-D-erythritol 2,4-cyclic diphosphate + reduced [flavodoxin] [RHEA:43604]
Step 6 of 6: 4-hydroxy-3-methylbut-2-enyl diphosphate reductase (EC 1.17.7.4). Genes: ispH-1 (BTH_I0783, Q2T0G0), ispH-2 (BTH_II2243, Q2T318)
  dimethylallyl diphosphate + 2 oxidized [2Fe-2S]-[ferredoxin] + H2O = (2E)-4-hydroxy-3-methylbut-2-enyl diphosphate + 2 reduced [2Fe-2S]-[ferredoxin] + 2 H(+) [RHEA:24825]
  isopentenyl diphosphate + 2 oxidized [2Fe-2S]-[ferredoxin] + H2O = (2E)-4-hydroxy-3-methylbut-2-enyl diphosphate + 2 reduced [2Fe-2S]-[ferredoxin] + 2 H(+) [RHEA:24488]

Pathway: isopentenyl diphosphate biosynthesis via DXP pathway (isoprenoid biosynthesis) in Burkholderia thailandensis E264.
